Organism: Sphingomonas trueperi. Proteins placed by automatic annotation (unreviewed entries).

Sub-pathway: chorismate from D-erythrose 4-phosphate and phosphoenolpyruvate
Step 2 of 7: 3-dehydroquinate synthase (EC 4.2.3.4). Genes: aroB (GGR89_001228, A0A7X5XX04)
  7-phospho-2-dehydro-3-deoxy-D-arabino-heptonate = 3-dehydroquinate + phosphate [RHEA:21968]
Step 3 of 7: 3-dehydroquinate dehydratase (EC 4.2.1.10). Genes: aroQ (GGR89_000879, A0A7X5XWC8)
  3-dehydroquinate = 3-dehydroshikimate + H2O [RHEA:21096]
Step 4 of 7: shikimate dehydrogenase (NADP(+)) (EC 1.1.1.25). Genes: aroE (GGR89_000442, A0A7X6BBG1)
  shikimate + NADP(+) = 3-dehydroshikimate + NADPH + H(+) [RHEA:17737]
Step 5 of 7: shikimate kinase (EC 2.7.1.71). Genes: aroK (GGR89_001229, A0A7X5XX06)
  shikimate + ATP = 3-phosphoshikimate + ADP + H(+) [RHEA:13121]
Step 6 of 7: 3-phosphoshikimate 1-carboxyvinyltransferase (EC 2.5.1.19). Genes: aroA (GGR89_001052, A0A7X6BCK5)
  3-phosphoshikimate + phosphoenolpyruvate = 5-O-(1-carboxyvinyl)-3-phosphoshikimate + phosphate [RHEA:21256]
Step 7 of 7: chorismate synthase (EC 4.2.3.5). Genes: aroC (GGR89_000293, A0A7X6BBL5)
  5-O-(1-carboxyvinyl)-3-phosphoshikimate = chorismate + phosphate [RHEA:21020]

Pathway: chorismate biosynthesis (metabolic intermediate biosynthesis) in Sphingomonas trueperi.
